Pentose and glucuronate interconversions in unclassified Anaerotruncus (metagenomic species pangenome msp_0962)
Subsystem of Gut microbiome atlas model msp_0962, a genome-scale metabolic model of unclassified Anaerotruncus (metagenomic species pangenome msp_0962). It holds 18 reactions.
The model file names no subsystems; reactions are grouped by the subsystem or pathway that their identifiers have in BiGG, VMH, KEGG or MetaCyc, so a group may be only a fragment of its pathway.

1. UTP:alpha-D-glucose-1-phosphate uridylyltransferase, EC 2.7.7.9
   UTP + Glucose-1-phosphate <=> PPi + UDP-glucose  (cytosol)

2. UDPglucose:NAD+ oxidoreductase, EC 1.1.1.22
   H2O + 2 NAD + UDP-glucose => 2 NADH + 3 H+ + UDPglucuronate  (cytosol)

3. D-Ribitol-5-phosphate:NADP+ 2-oxidoreductase, EC 1.1.1.137
   NADP + Ribitol 5-phosphate <=> NADPH + H+ + D-Ribulose5-phosphate  (cytosol)

4. ATP:D-ribulose 5-phosphotransferase, EC 2.7.1.16, 2.7.1.47
   ATP + D-Ribulose => ADP + D-Ribulose5-phosphate  (cytosol)

5. 2-Dehydro-3-deoxy-D-gluconate:NAD+ 5-oxidoreductase, EC 1.1.1.125, 1.1.1.127
   NADH + H+ + 2,5-Diketo-3-deoxy-D-gluconate => NAD + 2-keto-3-deoxygluconate  (cytosol)

6. ATP:D-xylulose 5-phosphotransferase, EC 2.7.1.17
   ATP + D-Lyxulose => ADP + D-Xylulose5-phosphate  (cytosol)

7. L-ribulose-5-phosphate 4-epimerase, EC 5.1.3.4
   L-ribulose-5-phosphate <=> D-Xylulose5-phosphate  (cytosol)

8. L-Arabinose ketol-isomerase, EC 5.3.1.4
   L-Arabinose <=> L-Ribulose  (cytosol)

9. ATP:L-ribulose 5-phosphotransferase, EC 2.7.1.16
   ATP + L-Ribulose => ADP + L-ribulose-5-phosphate  (cytosol)

10. ATP:L-rhamnulose 1-phosphotransferase, EC 2.7.1.5
   ATP + L-Lyxulose <=> ADP + L-Xylulose 1-phosphate  (cytosol)

11. D-Mannonate:NAD+ 5-oxidoreductase, EC 1.1.1.57
   NAD + D-Mannonate <=> NADH + H+ + D-Fructuronate  (cytosol)

12. D-Glucuronate ketol-isomerase, EC 5.3.1.12
   Glucuronate <=> D-Fructuronate  (cytosol)

13. D-Altronate:NAD+ 3-oxidoreductase, EC 1.1.1.58
   NAD + D-Altronate <=> NADH + H+ + D-Tagaturonate  (cytosol)

14. D-Galacturonate ketol-isomerase, EC 5.3.1.12
   D-Galacturonate <=> D-Tagaturonate  (cytosol)

15. CTP:D-ribitol-5-phosphate cytidylyltransferase, EC 2.7.7.40
   CTP + Ribitol 5-phosphate <=> PPi + CDP-ribitol  (cytosol)

16. D-mannonate hydro-lyase, EC 4.2.1.8
   D-Mannonate => H2O + 2-keto-3-deoxygluconate  (cytosol)

17. rxn05122, EC 3.2.1.67
   H2O + Digalacturonate => 2 D-Galacturonate  (cytosol)

18. beta-D-Glucuronoside glucuronosohydrolase, EC 3.2.1.31
   H2O + Glucuronide => Alcohol + Glucuronate  (cytosol)